Pathway: Neuroactive ligand-receptor interaction - Syngnathoides biaculeatus (alligator pipefish)
KEGG pathway sbia04080
Organism: Syngnathoides biaculeatus (alligator pipefish) (Eukaryotes > Animals > Fishes > other Teleostei)
Derived from the reference map by orthology, which does not show that the pathway is active here.
Class: Environmental Information Processing > Signaling molecules and interaction

Interactions and regulation (reference wiring, genes placed by orthology):
- Acetylcholine activates chrm3b group (chrm3b, chrm2a, chrm3a, chrm4a, chrm5b, chrm5a, 133502645 [CHRM2]).
- L-Adrenaline/L-Noradrenaline activates adra1aa group (adra1aa, adra1ba, adra1d, adra2a, adra2b, adra2db, adra2c, adrb2a, adrb3a, 133491138 [ADRA1A], 133508406 [ADRA1B], 133510035 [ADRA2A], 133494643 [ADRA2C]).
- Dopamine activates drd1b group (drd1b, drd2a, drd2l, drd3, drd5a, 133508688 [DRD1], 133494432 [DRD3], 133502102 [DRD4], 133495456 [DRD5]).
- pomca/133497010 [POMC] activates mc1r group (mc1r, mc2r, mc4r, 133501219 [MC5R]).
- prss1 group (prss1, f2, plg, 133499687 [PRSS1_2_3], 133500413 [PRSS1_2_3], 133500414 [PRSS1_2_3], 133499499 [GZMA]) activates f2r group (f2r, f2rl1.2, f2rl2, 133490805 [F2R], 133491052 [F2RL1], 133490629 [F2RL2], si:ch211-132p1.2).
- avp activates avpr1aa/avpr2b.1/133505763 [AVPR2].
- Anandamide/2-Arachidonoylglycerol activates cnr2/133496645 [CNR1]/133513477 [CNR1].
- 2-Acetyl-1-alkyl-sn-glycero-3-phosphocholine activates ptafr.
- calca group (calca, adma, adm2b, adm2a, 133502263 [CALC], 133493717 [IAPP]) activates calcr group (calcr, calcrl2, calcrla, 133506190 [CALCRL]).
- crhb group (crhb, ucn1, ucn3l, 133507921 [UCN2_3]) activates crhr2/133496072 [CRHR1].
- Calcitonin activates calcr group.
- N-Acetylaspartylglutamate activates grin1b group (grin1b, grin2aa, grin2bb, grin2ca, grin2db, grin3a, grin3ba, 133491153 [GRIN1], 133514668 [GRIN2B], 133495888 [GRIN2C], 133500753 [GRIN2D]).
- 4-Aminobutanoate activates gabra4 group (gabra4, gabra6a, gabra5, gabra6b, gabra3, gabra1, gabrb2a, gabrb3, gabrd, gabrg2, gabrp, gabrzb, gabrr3a, gabrr2a, gabrb4, 133508646 [GABRA], 133491508 [GABRA], 133491519 [GABRB], 133491732 [GABRB], 133503705 [GABRG], 133491501 [GABRG], 133513346 [GABRR]).
- Acetylcholine activates chrna2b group (chrna2b, chrna3, chrna5, chrna6, chrna11, chrna9a, chrnb1, chrnb1l, chrnb5a, chrnb2, chrnb3a, chrnb4, chrnd, chrne, chrng, 133509790 [CHRNA1], 133512111 [CHRNA1], 133495542 [CHRNA4], 133508390 [CHRNA6], 133497790 [CHRNA7], 133505547 [CHRNA7], 133500883 [CHRNA7], 133508389 [CHRNA7], 133508711 [CHRNA9], 133491393 [CHRNA10], 133505226 [CHRNA10], 133508512 [CHRNB2], 133508391 [CHRNB3]).
- Serotonin activates htr1aa group (htr1aa, htr1fa, htr1d, htr1b, htr2b, htr4, htr5ab, htr6, htr7c, 133490808 [HTR1], 133512147 [HTR2], 133494406 [HTR2], si:dkey-247m21.3, 133506389 [HTR4]).
- Histamine activates hrh1 group (hrh1, hrh2b, 133504064 [HRH3], 133510539 [HRH3]).
- Tyramine/Tryptamine/Octopamine activates 133496422 [TAAR] group (133496422 [TAAR], 133496993 [TAAR], 133496995 [TAAR], 133511858 [TAAR], 133512182 [TAAR], 133512193 [TAAR], 133512307 [TAAR], 133512343 [TAAR], 133512344 [TAAR], 133512345 [TAAR], 133512377 [TAAR], 133512378 [TAAR], 133512379 [TAAR], 133512380 [TAAR], 133512383 [TAAR], 133512384 [TAAR], 133512385 [TAAR], 133512386 [TAAR], 133512387 [TAAR], 133512388 [TAAR], 133512390 [TAAR], 133512656 [TAAR], 133512657 [TAAR], 133512658 [TAAR]).
- nmu/nms activates nmur1a/nmur3/133511023 [NMUR1].
- npffl/npvf activates npffr1l2 group (npffr1l2, npffr2a, 133490778 [NPFFR2], 133506327 [NPFFR2]).
- prlh2 activates prlhr2a/133490938 [PRLHR]/si:dkey-202l22.3.
- pmchl activates mchr1a/mchr2b.
- gnrh3/gnrh2 activates gnrhr4 group (gnrhr4, 133497495 [GNRHR], 133505530 [GNRHR], 133513663 [GNRHR]).
- trh activates trhr2/trhrb/trhra.
- gcgb/133497336 [GCG] activates gcgrb/gcgra/133495617 [GCGR].
- gcgb/133497336 [GCG] activates 133495705 [GLP2R].
- ATP/UTP/ADP activates p2rx1 group (p2rx1, p2rx2, p2rx3a, p2rx5, p2rx7, 133504598 [P2RX5]).
- L-Glutamate activates gria1a group (gria1a, gria2b, gria4a, grik1b, grik2, grik3, grik4, grik5, grid1a, grid2, grin1b, grin2aa, grin2bb, grin2ca, grin2db, grin3a, grin3ba, 133491853 [GRIA1], 133508861 [GRIA3], 133491871 [GRIA3], 133491575 [GRIA4], 133492017 [GRIK1], 133495640 [GRID1], 133491153 [GRIN1], 133514668 [GRIN2B], 133495888 [GRIN2C], 133500753 [GRIN2D]).
- L-Aspartate activates gria1a group.
- L-Cysteate activates gria1a group.
- L-Homocysteic acid activates gria1a group.
- apela activates aplnr2/aplnra/133490794 [APLNR].
- agt activates agtr1b/133508629 [AGTR2].
- apln activates aplnr2/aplnra/133490794 [APLNR].
- npy/133501376 [NPY]/133495504 [PYY] activates npy8br group (npy8br, npy7r, npy2rl, 133506625 [NPY2R], 133509799 [NPY4R]).
- npb/133515001 [NPB] activates 133495889 [NPBWR2].
- cga activates fshr.
- cga/133510084 [LHB] activates 133510159 [LHCGR].
- tshba/cga/133498423 [TSHB] activates tshr.
- gpha2/gphb5 activates tshr.
- Melatonin activates mtnr1c group (mtnr1c, mtnr1al, mtnr1aa, mtnr1ba, 133492185 [MTNR1B]).
- 1-Acyl-sn-glycerol 3-phosphate activates lpar1 group (lpar1, lpar2b, lpar3, 133511743 [LPAR4]).
- ghrh activates ghrhrl.
- adcyap1b/133492497 [ADCYAP] activates adcyap1r1b/133510689 [ADCYAP1R1].
- Glycine activates glra1 group (glra1, glra2, glra3, glrbb).
- beta-Alanine activates glra1 group.
- Taurine activates glra1 group.
- N-Arachidonyldopamine activates trpv1.
- nmbb activates nmbr/grpr.
- kng1 activates bdkrb2/bdkrb1.
- Bombesin activates nmbr/grpr.
- nts activates ntsr1.
- pomca group (pomca, penka, pdyn, pnocb, 133497010 [POMC], 133497855 [PNOC]) activates oprd1b group (oprd1b, oprk1, oprm1, 133493065 [OPRK1], 133511547 [OPRL1]).
- Morphine activates oprd1b group.
- Endomorphin-1/Endomorphin-2 activates oprd1b group.
- Prostaglandin E2 activates ptger2a group (ptger2a, ptger3, ptger4b, ptger4c, ptger4a, 133514550 [PTGER1], 133506268 [PTGER1], 133503758 [PTGER4]).
- Sphingosine 1-phosphate/Sphinganine 1-phosphate activates s1pr1 group (s1pr1, s1pr3a, s1pr2, s1pr4, s1pr5a, s1pr5b, 133490914 [S1PR3]).
- Leukotriene B4 activates ltb4r/si:dkey-148a17.6/133510424 [LTB4R2].
- vip activates ghrhra group (ghrhra, vipr2, 133511339 [VIPR1], 133492436 [VIPR2]).
- N-Oleoyldopamine activates trpv1.
- Anandamide activates trpv1.
- Porphyrin activates tspo.
- Palmitoylethanolamide activates trpv1.
- 133498846 [C5] activates 133504779 [C5AR1]/133504780 [C5AR1].
- 133503831 [CCK]/133506429 [CCK]/133500850 [CCK] activates cckbra/cckbrb.
- 133499452 [OXT] activates oxtra/133507354 [OXTR].
- sst7/133504364 [SST]/133504775 [SST] activates sstr1b group (sstr1b, sstr2a, 133495805 [SSTR2], 133514485 [SSTR2], 133505597 [SSTR3], 133514475 [SSTR3], 133514443 [SSTR5]).
- hcrt activates hcrtr2.
- Prostaglandin F2alpha activates ptgfr.
- Prostaglandin I2 activates ptgir.
- Thromboxane A2 activates tbxa2r.
- rln1 group (rln1, rln3b, insl5a, 133514865 [RLN3]) activates rxfp1 group (rxfp1, rxfp3.2b, rxfp3, rxfp3.3a1, 133497500 [RXFP3], 133498201 [RXFP3], 133510939 [RXFP3], 133511755 [RXFP3]).
- L-Glutamate/L-Aspartate/L-Cysteate activates grm1a group (grm1a, grm1b, grm2a, grm2b, grm3, grm4, grm5b, grm5a, grm6b, grm8a, 133507082 [GRM4], 133494763 [GRM6]).
- smtla/gh1 activates ghrb/ghra/133507260 [GHR].
- Cortisol activates nr3c1/133491608 [NR3C1].
- Triiodothyronine/Thyroxine activates thrab/thrb/133514796 [THRA].
- edn1/133500314 [EDN2]/133508397 [EDN3] activates ednraa/ednrba/133509100 [EDNRB].
- gal activates galr1a/galr2b/133501723 [GALR2].
- spx activates galr1a/galr2b/133501723 [GALR2].
- tac4 activates tacr1a.
- tac3a activates 133505602 [TACR3]/133506302 [TACR3].
- Adenosine activates adora1b group (adora1b, adora2ab, adora2aa, adora2b, 133507469 [ADORA1], 133507541 [ADORA1], 133507574 [ADORA1], 133500616 [ADORA2B]).
- ATP/UTP/ADP activates p2ry1 group (p2ry1, p2ry4, lpar6a, p2ry13, si:dkey-6n21.13, 133504495 [P2RY6], 133491669 [LPAR6], 133511743 [LPAR4], 133504565 [P2RY14], 133504566 [P2RY14]).
- Leukotriene C4/Leukotriene D4/Leukotriene E4 activates 133508463 [CYSLTR1].
- 4-Aminobutanoate activates gabbr1a group (gabbr1a, gabbr1b, gabbr2, gpr156, 133501015 [GABBR]).
- prl2/prl activates prlra.
- Progesterone activates pgrmc1/pgrmc2.
- Progesterone activates paqr6.
- Progesterone activates the complex of pgrmc1/pgrmc2 + tmem97.

Genes:
- chrm3b (133495994): muscarinic acetylcholine receptor M3 [K04129]
- 133502645: muscarinic acetylcholine receptor M2-like [K04130]
- chrm2a (133493560): muscarinic acetylcholine receptor M2a [K04130]
- chrm3a (133510016): muscarinic acetylcholine receptor M3 isoform X1 [K04131]
- chrm4a (133494613): muscarinic acetylcholine receptor M4 isoform X1 [K04132]
- chrm5b (133496894): muscarinic acetylcholine receptor M5b [K04133]
- chrm5a (133513332): muscarinic acetylcholine receptor M5a [K04133]
- 133491138: alpha-1A adrenergic receptor-like [K04135]
- adra1aa (133499375): adrenoceptor alpha 1Aa [K04135]
- adra1ba (133492259): alpha-1A adrenergic receptor [K04136]
- 133508406: alpha-1A adrenergic receptor-like [K04136]
- adra1d (133506056): alpha-1A adrenergic receptor [K04137]
- 133510035: alpha-2A adrenergic receptor-like [K04138]
- adra2a (133506640): alpha-2A adrenergic receptor [K04138]
- adra2b (133499524): alpha-2B adrenergic receptor [K04139]
- adra2db (133508882): alpha-2Db adrenergic receptor [K04140]
- adra2c (133506258): alpha-2C adrenergic receptor [K04140]
- 133494643: alpha-2 adrenergic receptor-like [K04140]
- adrb2a (133508916): adrenoceptor beta 2, surface a isoform X1 [K04142]
- adrb3a (133499156): adrenoceptor beta 3a isoform X1 [K04143]
- 133508688: D(1) dopamine receptor-like [K04144]
- drd1b (133491676): dopamine receptor D1b [K04144]
- drd2a (133505234): dopamine receptor D2a isoform X1 [K04145]
- drd2l (133500477): dopamine receptor D2 like isoform X1 [K04145]
- drd3 (133492796): D(3) dopamine receptor [K04146]
- 133494432: beta-1 adrenergic receptor-like [K04146]
- 133502102: D(4) dopamine receptor-like [K04147]
- drd5a (133507902): D(1B) dopamine receptor [K05840]
- 133495456: D(1)-like dopamine receptor [K05840]
- hrh1 (133508019): histamine H1 receptor [K04149]
- hrh2b (133492250): histamine receptor H2b [K04150]
- 133504064: histamine H3 receptor isoform X1 [K04151]
- 133510539: histamine H3 receptor [K04151]
- 133490808: 5-hydroxytryptamine receptor 1A-beta-like [K04153]
- htr1aa (133499391): 5-hydroxytryptamine (serotonin) receptor 1A a [K04153]
- htr1fa (133512255): 5-hydroxytryptamine receptor 1F [K04153]
- htr1d (133513265): 5-hydroxytryptamine receptor 1D [K04153]
- htr1b (133513275): 5-hydroxytryptamine receptor 1B [K04153]
- htr2b (133503614): 5-hydroxytryptamine receptor 2B isoform X1 [K04157]
- 133512147: 5-hydroxytryptamine receptor 2A-like [K04157]
- 133494406: 5-hydroxytryptamine receptor 2C-like isoform X1 [K04157]
- htr4 (133508851): 5-hydroxytryptamine receptor 4 isoform X1 [K04160]
- si:dkey-247m21.3 (133491023): 5-hydroxytryptamine receptor 4 [K04160]
- 133506389: trace amine-associated receptor 1 [K04160]
- htr5ab (133492792): 5-hydroxytryptamine (serotonin) receptor 5A, genome duplicate b [K04161]
- htr6 (133495724): 5-hydroxytryptamine receptor 6 [K04162]
- htr7c (133499890): 5-hydroxytryptamine receptor 7 [K04163]
- 133496422: trace amine-associated receptor 1-like [K05051]
- 133496993: trace amine-associated receptor 1-like [K05051]
- 133496995: trace amine-associated receptor 1-like [K05051]
- 133511858: trace amine-associated receptor 4-like isoform X1 [K05051]
- 133512182: trace amine-associated receptor 13c-like [K05051]
- 133512193: trace amine-associated receptor 8a-like [K05051]
- 133512307: trace amine-associated receptor 4-like [K05051]
- 133512343: trace amine-associated receptor 13c-like isoform X1 [K05051]
- 133512344: trace amine-associated receptor 7e-like [K05051]
- 133512345: trace amine-associated receptor 13c-like [K05051]
- 133512377: trace amine-associated receptor 13c-like [K05051]
- 133512378: trace amine-associated receptor 13c-like [K05051]
- 133512379: trace amine-associated receptor 13c-like [K05051]
- 133512380: trace amine-associated receptor 13c-like [K05051]
- 133512383: trace amine-associated receptor 13c-like [K05051]
- 133512384: trace amine-associated receptor 13c-like [K05051]
- 133512385: trace amine-associated receptor 13c-like [K05051]
- 133512386: trace amine-associated receptor 13c-like [K05051]
- 133512387: trace amine-associated receptor 13c-like [K05051]
- 133512388: trace amine-associated receptor 1-like [K05051]
- 133512390: trace amine-associated receptor 13c-like [K05051]
- 133512656: trace amine-associated receptor 1-like [K05051]
- 133512657: trace amine-associated receptor 13c-like isoform X1 [K05051]
- 133512658: trace amine-associated receptor 4-like isoform X1 [K05051]
- agt (133509782): angiotensinogen isoform X1 [K09821]
- agtr1b (133492996): type-1 angiotensin II receptor [K04166]
- 133508629: type-2 angiotensin II receptor-like [K04167]
- apln (133508961): apelin [K05225]
- apela (133506247): apelin receptor early endogenous ligand [K25355]
- aplnr2 (133502429): LOW QUALITY PROTEIN: apelin receptor 2 [K04174]
- 133490794: apelin receptor B-like [K04174]
- aplnra (133499399): apelin receptor A [K04174]
- nmbb (133498467): neuromedin Bb [K05223]
- nmbr (133496393): neuromedin-B receptor [K04168]
- grpr (133498091): gastrin-releasing peptide receptor [K04169]
- kng1 (133503585): kininogen-1 [K03898]
- bdkrb2 (133513308): B2 bradykinin receptor [K03916]
- bdkrb1 (133513395): B1 bradykinin receptor [K03916]
- 133506263: complement C3-like [K03990]
- 133498846: complement C5-like isoform X1 [K03994]
- 133504779: C5a anaphylatoxin chemotactic receptor 1-like [K04010]
- 133504780: C5a anaphylatoxin chemotactic receptor 1-like [K04010]
- 133494416: uncharacterized protein LOC133494416 isoform X1 [K25695]
- 133503831: cholecystokinin-like isoform X1 [K05226]
- 133506429: gastrin/cholecystokinin-like peptide [K05226]
- 133500850: cholecystokinin-like isoform X1 [K05226]
- cckbra (133509728): cholecystokinin receptor-like isoform X1 [K04194]
- cckbrb (133512616): cholecystokinin receptor [K04194]
- edn1 (133503678): endothelin-1 [K16366]
- 133500314: endothelin-2 [K16367]
- 133508397: endothelin-3-like [K05227]
- ednraa (133505765): endothelin receptor type Aa [K04197]
- 133509100: endothelin receptor type B-like [K04198]
- ednrba (133511336): endothelin receptor Ba [K04198]
- gal (133502727): galanin peptides [K05244]
- spx (133493392): spexin prohormone 1 [K25694]
- galr1a (133501262): galanin receptor type 1 [K04230]
- galr2b (133514756): galanin receptor 2b [K04231]
- 133501723: somatostatin receptor type 5 [K04231]
- ghsra (133513263): growth hormone secretagogue receptor a [K04284]
- kiss1ra (133510736): KISS1 receptor a isoform X1 [K08374]
- 133497010: pro-opiomelanocortin-like [K05228]
- pomca (133510023): proopiomelanocortin a isoform X1 [K05228]
- mc1r (133498406): melanocyte-stimulating hormone receptor [K04199]
- mc2r (133500991): adrenocorticotropic hormone receptor [K04200]
- mc4r (133492582): melanocortin receptor 4 [K04202]
- 133501219: melanocortin receptor 5-like isoform X1 [K04203]
- 133514982: uncharacterized protein LOC133514982 [K05266]
- mlnr (133505233): growth hormone secretagogue receptor type 1 [K05266]
- nmu (133503461): neuromedin-U [K05249]
- nms (133512542): neuromedin-U isoform X1 [K25690]
- nmur1a (133503506): neuromedin-U receptor 1 [K05052]
- 133511023: neuromedin-U receptor 1-like [K05052]
- nmur3 (133507388): neuromedin-U receptor 1 [K05052]
- npffl (133507690): pro-FMRFamide-related neuropeptide FF like [K05247]
- npvf (133504097): pro-FMRFamide-related neuropeptide VF [K25692]
- npffr1l2 (133499827): neuropeptide FF receptor 1 like 2 [K04240]
- 133490778: neuropeptide FF receptor 2-like [K08375]
- npffr2a (133499487): neuropeptide FF receptor 2a [K08375]
- 133506327: galanin receptor type 1-like [K08375]
- npy (133497558): pro-neuropeptide Y [K05232]
- 133501376: peptide YY-like [K05232]
- 133495504: pancreatic propolypeptide YG-like isoform X1 [K05233]
- npy8br (133499203): neuropeptide Y receptor Y8b isoform X1 [K04204]
- npy7r (133508945): neuropeptide Y receptor Y7 [K04205]
- 133506625: neuropeptide Y receptor type 2-like isoform X1 [K04205]
- npy2rl (133494814): neuropeptide Y receptor Y2, like [K04205]
- 133509799: neuropeptide Y receptor type 4-like [K04206]
- 133515001: neuropeptide B-like [K05267]
- npb (133506219): neuropeptide B [K05267]
- 133495889: neuropeptides B/W receptor type 2-like [K08377]
- nts (133502402): uncharacterized protein nts [K05235]
- ntsr1 (133511126): neurotensin receptor type 1 [K04211]
- penka (133511077): proenkephalin a [K18832]
- pdyn (133511984): proenkephalin-B [K15840]
- pnocb (133496771): prepronociceptin b isoform X1 [K25696]
- 133497855: prepronociceptin-like isoform X1 [K25696]
- oprd1b (133500274): opioid receptor, delta 1b [K04213]
- oprk1 (133510587): kappa-type opioid receptor [K04214]
- 133493065: delta-type opioid receptor-like [K04214]
- oprm1 (133510071): mu-type opioid receptor [K04215]
- 133511547: delta-type opioid receptor-like [K04216]
- qrfprb (133495266): pyroglutamylated RF-amide peptide receptor [K08378]
- hcrt (133514645): orexin [K05246]
- hcrtr2 (133510078): orexin receptor type 2 [K04239]
- 133499452: isotocin-neurophysin IT 1-like [K05243]
- oxtra (133507280): oxytocin receptor isoform X1 [K04229]
- 133507354: isotocin receptor-like [K04229]
- 133504364: somatostatin-2-like [K05237]
- 133504775: somatostatin-1-like [K05237]
- sst7 (133508338): cortistatin [K05238]
- sstr1b (133494749): somatostatin receptor type 1 [K04217]
- sstr2a (133495804): somatostatin receptor type 2 [K04218]
- 133495805: somatostatin receptor type 5 [K04218]
- 133514485: somatostatin receptor type 2-like [K04218]
- 133505597: somatostatin receptor type 5-like [K04219]
- 133514475: somatostatin receptor type 5-like [K04219]
- 133514443: somatostatin receptor type 5-like [K04221]
- tac4 (133515136): tachykinin-4 [K05241]
- tacr1a (133499795): tachykinin receptor 1a isoform X1 [K04222]
- tacr2 (133497992): substance-K receptor [K04223]
- tac3a (133493999): tachykinin-3a isoform X1 [K05240]
- 133505602: neuromedin-K receptor-like isoform X1 [K04224]
- 133506302: neuromedin-K receptor-like [K04224]
- 133495759: urotensin-2 receptor [K04241]
- uts2r1 (133495966): urotensin-2 receptor [K04241]
- uts2r4 (133505857): urotensin-2 receptor [K04241]
- uts2r3 (133501368): urotensin-2 receptor [K04241]
- avp (133499339): vasopressin-neurophysin 2-copeptin [K05242]
- avpr1aa (133502319): arginine vasopressin receptor 1Aa [K04226]
- 133505763: vasopressin V2 receptor-like [K04228]
- avpr2b.1 (133507312): oxytocin receptor [K04228]
- f2 (133510202): prothrombin [K01313; EC 3.4.21.5]
- 133499499: granzyme A-like [K01352; EC 3.4.21.78]
- plg (133496494): plasminogen isoform X1 [K01315; EC 3.4.21.7]
- 133499687: trypsin-like [K01312; EC 3.4.21.4]
- 133500413: trypsin-2-like [K01312; EC 3.4.21.4]
- 133500414: trypsin-2 [K01312; EC 3.4.21.4]
- prss1 (133500556): trypsin-1 [K01312; EC 3.4.21.4]
- 133490805: proteinase-activated receptor 1-like [K03914]
- f2r (133499328): proteinase-activated receptor 1 isoform X1 [K03914]
- f2rl1.2 (133491051): coagulation factor II (thrombin) receptor-like 1, tandem duplicate 2 [K04234]
- 133491052: proteinase-activated receptor 2-like isoform X1 [K04234]
- 133490629: proteinase-activated receptor 3 [K04235]
- f2rl2 (133499354): proteinase-activated receptor 3 [K04235]
- si:ch211-132p1.2 (133508437): proteinase-activated receptor 4 isoform X1 [K04236]
- prlh2 (133492506): prolactin releasing hormone 2 [K05269]
- 133490938: prolactin-releasing peptide receptor-like [K04314]
- si:dkey-202l22.3 (133504983): 7 transmembrane receptor domain-containing protein [K04314]
- prlhr2a (133499480): prolactin releasing hormone receptor 2a [K04314]
- pmchl (133490969): pro-melanin-concentrating hormone, like [K05229]
- mchr1a (133506507): melanin-concentrating hormone receptor 1 isoform X1 [K04320]
- mchr2b (133508828): melanin concentrating hormone receptor 2b [K05054]
- cga (133513316): glycoprotein hormones alpha chain isoform X1 [K08522]
- fshr (133495379): follicle-stimulating hormone receptor [K04247]
- 133510084: gonadotropin subunit beta-2-like [K08521]
- 133510159: lutropin-choriogonadotropic hormone receptor-like [K04248]
- 133498423: gonadotropin subunit beta-1-like [K05251]
- tshba (133507728): thyroid stimulating hormone subunit beta a isoform X1 [K05251]
- gpha2 (133494818): glycoprotein hormone alpha-2 isoform X1 [K25483]
- gphb5 (133494820): glycoprotein hormone beta-5 [K25484]
- tshr (133496387): thyrotropin receptor [K04249]
- 133514550: prostaglandin E2 receptor EP1 subtype-like [K04258]
- 133506268: prostaglandin E2 receptor EP1 subtype-like [K04258]
- ptger2a (133509814): prostaglandin E receptor 2a (subtype EP2) [K04259]
- ptger3 (133503417): prostaglandin E2 receptor EP3 subtype [K04260]
- 133503758: prostaglandin E2 receptor EP4 subtype-like [K04261]
- ptger4b (133491247): prostaglandin E receptor 4 (subtype EP4) b [K04261]
- ptger4c (133510802): prostaglandin E receptor 4 (subtype EP4) c isoform X1 [K04261]
- ptger4a (133499819): prostaglandin E receptor 4 (subtype EP4) a [K04261]
- ptgfr (133503578): prostaglandin F2-alpha receptor [K04262]
- ptgir (133505012): prostacyclin receptor [K04263]
- tbxa2r (133504026): thromboxane A2 receptor isoform X1 [K04264]
- adora1b (133494897): adenosine receptor A1b [K04265]
- 133507469: adenosine receptor A1 [K04265]
- 133507541: adenosine receptor A1 [K04265]
- 133507574: adenosine receptor A1-like isoform X1 [K04265]
- adora2ab (133490431): adenosine A2a receptor b [K04266]
- adora2aa (133499924): adenosine A2a receptor a [K04266]
- adora2b (133491538): adenosine receptor A2b [K04267]
- 133500616: adenosine receptor A1-like isoform X1 [K04267]
- p2ry1 (133504353): P2Y purinoceptor 1 isoform X1 [K04270]
- p2ry4 (133509158): P2Y purinoceptor 4 isoform X1 [K04271]
- si:dkey-6n21.13 (133494926): P2Y purinoceptor 3 [K04271]
- 133504495: P2Y purinoceptor 3 [K04272]
- 133491669: lysophosphatidic acid receptor 6-like [K04273]
- lpar6a (133505162): lysophosphatidic acid receptor 6a [K04273]
- 133504565: P2Y purinoceptor 14 isoform X1 [K04299]
- 133504566: P2Y purinoceptor 14-like [K04299]
- p2ry13 (133504438): P2Y purinoceptor 12 isoform X1 [K08388]
- 133496645: cannabinoid receptor type 1A [K04277]
- 133513477: cannabinoid receptor type 1B-like [K04277]
- cnr2 (133500326): cannabinoid receptor 2 [K04278]
- ptafr (133513152): platelet-activating factor receptor isoform X1 [K04279]
- gnrh3 (133509693): gonadotropin-releasing hormone 3 [K05252]
- gnrh2 (133507353): progonadoliberin-2 [K05252]
- 133497495: putative gonadotropin-releasing hormone II receptor [K04280]
- 133505530: gonadotropin-releasing hormone II receptor-like [K04280]
- 133513663: gonadotropin-releasing hormone II receptor-like [K04280]
- gnrhr4 (133501985): gonadotropin releasing hormone receptor 4 isoform X1 [K04280]
- trh (133495338): pro-thyrotropin-releasing hormone [K05253]
- trhr2 (133502516): thyrotropin releasing hormone receptor 2 [K04282]
- trhrb (133503054): thyrotropin-releasing hormone receptor b [K04282]
- trhra (133500833): thyrotropin-releasing hormone receptor [K04282]
- mtnr1c (133508690): melatonin receptor type 1C [K04285]
- mtnr1al (133508785): melatonin receptor type 1A-like [K04285]
- mtnr1aa (133505649): melatonin receptor type 1A-A [K04285]
- mtnr1ba (133505003): melatonin receptor type 1B-A [K04286]
- 133492185: melatonin receptor type 1B-B-like [K04286]
- lpar1 (133490773): lysophosphatidic acid receptor 1 [K04289]
- lpar2b (133506544): lysophosphatidic acid receptor 2b [K04291]
- lpar3 (133503174): lysophosphatidic acid receptor 3 isoform X1 [K04294]
- 133511743: lysophosphatidic acid receptor 6 [K04275]
- s1pr1 (133503494): sphingosine 1-phosphate receptor 1 [K04288]
- s1pr2 (133515013): sphingosine 1-phosphate receptor 2 [K04292]
- 133490914: sphingosine 1-phosphate receptor 3 [K04290]
- s1pr3a (133504069): sphingosine 1-phosphate receptor 3a [K04290]
- s1pr4 (133503605): sphingosine 1-phosphate receptor 4 isoform X1 [K04293]
- s1pr5a (133514954): sphingosine 1-phosphate receptor 5a [K04295]
- s1pr5b (133506681): sphingosine 1-phosphate receptor 5b [K04295]
- si:dkey-148a17.6 (133497779): leukotriene B4 receptor 1 [K04296]
- ltb4r (133494434): leukotriene B4 receptor 1 [K04296]
- 133510424: leukotriene B4 receptor 1-like isoform X1 [K04297]
- 133514865: relaxin-3-like [K22000]
- rln1 (133490414): prorelaxin H1 isoform X1 [K22000]
- rln3b (133506479): relaxin-3b [K22000]
- insl5a (133503816): insulin-like 5a [K22001]
- rxfp1 (133508972): relaxin receptor 1 isoform X1 [K04306]
- 133497500: relaxin-3 receptor 1-like [K08397]
- rxfp3.2b (133503637): relaxin family peptide receptor 3.2b [K08397]
- rxfp3 (133491144): relaxin-3 receptor 1 [K08397]
- rxfp3.3a1 (133497935): relaxin-3 receptor 1 [K08397]
- 133498201: relaxin-3 receptor 1-like [K08397]
- 133510939: relaxin-3 receptor 1-like [K08397]
- 133511755: relaxin-3 receptor 1-like [K08397]
- 133508463: cysteinyl leukotriene receptor 1-like [K04322]
- 133502263: calcitonin gene-related peptide-like [K12332]
- calca (133497916): calcitonin/calcitonin-related polypeptide, alpha isoform X1 [K12332]
- adma (133497857): adrenomedullin a [K12333]
- adm2b (133502334): protein ADM2 [K25343]
- adm2a (133493673): protein ADM2a [K25343]
- 133493717: calcitonin gene-related peptide 2 [K08039]
- calcr (133496939): calcitonin gene-related peptide type 1 receptor [K04576]
- calcrl2 (133490775): calcitonin gene-related peptide type 1 receptor isoform X1 [K04577]
- 133506190: calcitonin gene-related peptide type 1 receptor-like [K04577]
- calcrla (133512295): calcitonin gene-related peptide type 1 receptor [K04577]
- crhb (133492944): corticotropin releasing hormone b [K05256]
- ucn1 (133496303): LOW QUALITY PROTEIN: urotensin 1 [K23142]
- ucn3l (133493680): urocortin 3, like [K05257]
- 133507921: urocortin-3-like isoform X1 [K05257]
- 133496072: corticotropin-releasing factor receptor 1-like isoform X1 [K04578]
- crhr2 (133510532): corticotropin-releasing factor receptor 2 isoform X1 [K04579]
- 133497336: glucagon-1-like [K05259]
- gcgb (133512099): glucagon b [K05259]
- gcgrb (133506650): glucagon receptor isoform X1 [K04583]
- 133495617: glucagon receptor-like [K04583]
- gcgra (133514234): glucagon receptor [K04583]
- 133495705: glucagon-like peptide 2 receptor [K04582]
- ghrh (133507010): somatoliberin [K05260]
- ghrhrl (133503964): growth hormone releasing hormone receptor, like [K04584]
- 133511436: parathyroid hormone/parathyroid hormone-related peptide receptor-like isoform X1 [K04585]
- pth3r (133495276): parathyroid hormone 3 receptor isoform X1 [K04585]
- adcyap1b (133510993): adenylate cyclase activating polypeptide 1b isoform X1 [K05262]
- 133492497: glucagon family neuropeptides-like [K05262]
- adcyap1r1b (133503442): pituitary adenylate cyclase-activating polypeptide type I receptor [K04587]
- 133510689: pituitary adenylate cyclase-activating polypeptide type I receptor-like isoform X1 [K04587]
- vip (133509786): VIP peptides [K05264]
- ghrhra (133510692): growth hormone releasing hormone receptor a isoform X1 [K04589]
- 133511339: vasoactive intestinal polypeptide receptor-like isoform X1 [K04589]
- vipr2 (133511326): vasoactive intestinal polypeptide receptor 2 [K04590]
- 133492436: vasoactive intestinal polypeptide receptor 2-like isoform X1 [K04590]
- grm1a (133496371): metabotropic glutamate receptor 1 [K04603]
- grm1b (133513519): metabotropic glutamate receptor 1b [K04603]
- grm2a (133507250): glutamate receptor, metabotropic 2a [K04605]
- grm2b (133507741): glutamate receptor, metabotropic 2b [K04605]
- grm3 (133502390): metabotropic glutamate receptor 3 isoform X1 [K04606]
- 133507082: metabotropic glutamate receptor 4-like [K04607]
- grm4 (133513340): metabotropic glutamate receptor 4 isoform X1 [K04607]
- grm5b (133504589): metabotropic glutamate receptor 5b [K04604]
- grm5a (133492011): glutamate receptor, metabotropic 5a [K04604]
- grm6b (133507287): glutamate receptor, metabotropic 6b isoform X1 [K04608]
- 133494763: metabotropic glutamate receptor 6-like [K04608]
- grm8a (133493928): glutamate receptor, metabotropic 8a isoform X1 [K04610]
- 133501015: gamma-aminobutyric acid type B receptor subunit 2-like isoform X1 [K04615]
- gabbr1a (133501192): gamma-aminobutyric acid type B receptor subunit 1 isoform X1 [K04615]
- gabbr1b (133507659): gamma-aminobutyric acid type B receptor subunit 1 isoform X1 [K04615]
- gabbr2 (133501817): gamma-aminobutyric acid type B receptor subunit 2 isoform X1 [K04615]
- gpr156 (133512638): probable G-protein coupled receptor 156 isoform X1 [K04617]
- paqr6 (133500411): membrane progestin receptor delta isoform X1 [K26169]
- 133491153: glutamate receptor ionotropic, NMDA 1 isoform X1 [K05208]
- grin1b (133499403): glutamate receptor ionotropic, NMDA 1b isoform X1 [K05208]
- grin2aa (133514440): glutamate receptor ionotropic, NMDA 2A isoform X1 [K05209]
- 133514668: glutamate receptor ionotropic, NMDA 2B-like [K05210]
- grin2bb (133505568): glutamate receptor, ionotropic, N-methyl D-aspartate 2B, genome duplicate b isoform X1 [K05210]
- 133495888: glutamate receptor ionotropic, NMDA 2C-like [K05211]
- grin2ca (133515038): glutamate receptor, ionotropic, N-methyl D-aspartate 2Ca [K05211]
- grin2db (133500547): uncharacterized protein LOC133500547 isoform X1 [K05212]
- 133500753: glutamate receptor ionotropic, NMDA 2D-like isoform X1 [K05212]
- grin3a (133491119): glutamate receptor ionotropic, NMDA 3A [K05213]
- grin3ba (133513435): glutamate receptor ionotropic, NMDA 3B [K05214]
- gabra4 (133508572): gamma-aminobutyric acid receptor subunit alpha-4 isoform X1 [K05175]
- 133508646: gamma-aminobutyric acid receptor subunit alpha-2-like [K05175]
- gabra6a (133509251): gamma-aminobutyric acid receptor subunit alpha-6a [K05175]
- gabra5 (133503704): gamma-aminobutyric acid receptor subunit alpha-5 isoform X1 [K05175]
- 133491508: gamma-aminobutyric acid receptor subunit alpha-5-like isoform X1 [K05175]
- gabra6b (133491691): gamma-aminobutyric acid receptor subunit alpha-6 [K05175]
- gabra3 (133492123): gamma-aminobutyric acid receptor subunit alpha-3 isoform X1 [K05175]
- gabra1 (133492260): gamma-aminobutyric acid receptor subunit alpha-1 [K05175]
- gabrb2a (133509249): gamma-aminobutyric acid receptor subunit beta-2a [K05181]
- gabrb3 (133503709): gamma-aminobutyric acid receptor subunit beta-3 [K05181]
- 133491519: gamma-aminobutyric acid receptor subunit beta-3-like isoform X1 [K05181]
- 133491732: gamma-aminobutyric acid receptor subunit beta-2 isoform X1 [K05181]
- gabrd (133513830): gamma-aminobutyric acid receptor subunit delta [K05184]
- 133503705: gamma-aminobutyric acid receptor subunit gamma-3 [K05186]
- 133491501: gamma-aminobutyric acid receptor subunit gamma-3-like isoform X1 [K05186]
- gabrg2 (133492069): gamma-aminobutyric acid receptor subunit gamma-2 isoform X1 [K05186]
- gabrp (133508638): gamma-aminobutyric acid receptor subunit pi [K05189]
- gabrzb (133509628): gamma-aminobutyric acid receptor subunit pi [K05189]
- gabrr3a (133492216): gamma-aminobutyric acid receptor subunit rho-3a [K05190]
- gabrr2a (133513189): gamma-aminobutyric acid receptor subunit rho-2a [K05190]
- 133513346: gamma-aminobutyric acid receptor subunit rho-1-like isoform X1 [K05190]
- gabrb4 (133491721): gamma-aminobutyric acid receptor subunit beta-4 isoform X1 [K05192]
- 133509790: acetylcholine receptor subunit alpha-like [K04803]
- 133512111: acetylcholine receptor subunit alpha [K04803]
- chrna2b (133496697): neuronal acetylcholine receptor subunit alpha-4 isoform X1 [K04804]
- chrna3 (133497688): neuronal acetylcholine receptor subunit alpha-3 [K04805]
- 133495542: neuronal acetylcholine receptor subunit alpha-2-like [K04806]
- chrna5 (133498134): neuronal acetylcholine receptor subunit alpha-5 isoform X1 [K04807]
- chrna6 (133505838): neuronal acetylcholine receptor subunit alpha-6 isoform X1 [K04808]
- 133508390: neuronal acetylcholine receptor subunit alpha-3-like [K04808]
- 133497790: neuronal acetylcholine receptor subunit alpha-7-like [K04809]
- 133505547: neuronal acetylcholine receptor subunit alpha-7-like isoform X1 [K04809]
- chrna11 (133499508): cholinergic receptor, nicotinic, alpha 11 [K04809]
- 133500883: neuronal acetylcholine receptor subunit alpha-7-like [K04809]
- 133508389: neuronal acetylcholine receptor subunit alpha-7-like isoform X1 [K04809]
- 133508711: neuronal acetylcholine receptor subunit alpha-9-II [K04810]
- chrna9a (133506139): neuronal acetylcholine receptor subunit alpha-9-I [K04810]
- 133491393: neuronal acetylcholine receptor subunit alpha-10-like [K04811]
- 133505226: neuronal acetylcholine receptor subunit alpha-10-like [K04811]
- chrnb1 (133494461): acetylcholine receptor subunit beta [K04812]
- chrnb1l (133494470): cholinergic receptor, nicotinic, beta 1 (muscle) like [K04812]
- 133508512: neuronal acetylcholine receptor subunit beta-2-like [K04813]
- chrnb5a (133505839): neuronal acetylcholine receptor subunit beta-2 [K04813]
- chrnb2 (133500381): neuronal acetylcholine receptor subunit beta-2 [K04813]
- chrnb3a (133505548): neuronal acetylcholine receptor subunit beta-3a isoform X1 [K04814]
- 133508391: neuronal acetylcholine receptor subunit non-alpha-3-like isoform X1 [K04814]
- chrnb4 (133497681): neuronal acetylcholine receptor subunit beta-4 isoform X1 [K04815]
- chrnd (133492986): acetylcholine receptor subunit delta isoform X1 [K04816]
- chrne (133491983): acetylcholine receptor subunit epsilon [K04817]
- chrng (133511505): acetylcholine receptor subunit gamma [K04818]
- p2rx1 (133491534): P2X purinoceptor 1 isoform X1 [K05215]
- p2rx2 (133499472): P2X purinoceptor 2 [K05216]
- p2rx3a (133509106): P2X purinoceptor 3a [K05217]
- p2rx5 (133491525): P2X purinoceptor 5 isoform X1 [K05219]
- 133504598: P2X purinoceptor 5-like [K05219]
- p2rx7 (133498939): P2X purinoceptor 7 [K05220]
- gria1a (133508641): glutamate receptor 1a isoform X1 [K05197]
- 133491853: glutamate receptor 4-like isoform X1 [K05197]
- gria2b (133508479): glutamate receptor 2b isoform X1 [K05198]
- 133508861: glutamate receptor 3-like [K05199]
- 133491871: glutamate receptor 3-like isoform X1 [K05199]
- gria4a (133504503): glutamate receptor 4a isoform X1 [K05200]
- 133491575: glutamate receptor 4 isoform X1 [K05200]
- grik1b (133504505): glutamate receptor ionotropic, kainate 1 isoform X1 [K05201]
- 133492017: glutamate receptor ionotropic, kainate 1-like isoform X1 [K05201]
- grik2 (133496791): glutamate receptor ionotropic, kainate 2 [K05202]
- grik3 (133501115): glutamate receptor ionotropic, kainate 3 isoform X1 [K05203]
- grik4 (133504882): glutamate receptor ionotropic, kainate 4 isoform X1 [K05204]
- grik5 (133500845): glutamate receptor ionotropic, kainate 5 isoform X1 [K05205]
- grid1a (133510096): glutamate receptor ionotropic, delta-1 isoform X1 [K05206]
- 133495640: glutamate receptor ionotropic, delta-1-like isoform X1 [K05206]
- grid2 (133499072): glutamate receptor ionotropic, delta-2 isoform X1 [K05207]
- glra1 (133508288): glycine receptor subunit alphaZ1 isoform X1 [K05193]
- glra2 (133512599): glycine receptor subunit alpha-2 isoform X1 [K05194]
- glra3 (133506160): glycine receptor subunit alpha-3 isoform X1 [K05195]
- glrbb (133509091): glycine receptor, beta b isoform X1 [K05196]
- trpv1 (133491509): LOW QUALITY PROTEIN: transient receptor potential cation channel subfamily V member 1 [K05222]
- tspo (133507202): translocator protein [K05770]
- 133491608: glucocorticoid receptor-like isoform X1 [K05771]
- nr3c1 (133508336): glucocorticoid receptor isoform X1 [K05771]
- smtla (133504661): somatolactin alpha [K05438]
- gh1 (133514222): somatotropin [K05438]
- ghrb (133490984): growth hormone receptor b isoform X1 [K05080]
- ghra (133499532): growth hormone receptor a [K05080]
- 133507260: prolactin receptor-like isoform X1 [K05080]
- 133514796: thyroid hormone receptor alpha isoform X1 [K05547]
- thrab (133495126): thyroid hormone receptor alpha-B isoform X1 [K05547]
- thrb (133514452): thyroid hormone receptor beta [K08362]
- lepr (133503745): leptin receptor [K05062]
- prl2 (133493160): prolactin 2 isoform X1 [K05439]
- prl (133514419): prolactin [K05439]
- prlra (133490443): prolactin receptor a isoform X1 [K05081]
- pgrmc1 (133492278): membrane-associated progesterone receptor component 1 [K17278]
- pgrmc2 (133513555): membrane-associated progesterone receptor component 2 [K17278]
- tmem97 (133514289): sigma intracellular receptor 2 [K26171]

Compounds on the reference map, across all species:
ATP; ADP; UDP; L-Glutamate; Glycine; L-Aspartate; UTP; beta-Alanine; Adenosine; Taurine; 4-Aminobutanoate; Histamine; Tryptamine; Progesterone; Tyramine; L-Cysteate; L-Noradrenaline; Prostaglandin E2; Prostaglandin F2alpha; 1-Acyl-sn-glycerol 3-phosphate; Prostaglandin D2; Cortisol; Serotonin; L-Adrenaline; Sphinganine 1-phosphate; Prostaglandin I2; Morphine; Melatonin; Thyroxine; Acetylcholine; Leukotriene B4; Leukotriene C4; Thromboxane A2; Triiodothyronine; Dopamine; Octopamine; 2-Acetyl-1-alkyl-sn-glycero-3-phosphocholine; Porphyrin; Leukotriene D4; Leukotriene E4; Sphingosine 1-phosphate; Lipoxin A4; Calcitonin; Anandamide; N-Acetylaspartylglutamate; N-Arachidonyldopamine; N-Oleoyldopamine; 2-Arachidonoylglycerol; Endomorphin-1; Endomorphin-2; Bombesin; L-Homocysteic acid; Palmitoylethanolamide
